Organism: Natronolimnohabitans innermongolicus JCM 12255. Proteins placed by automatic annotation (unreviewed entries).

Sub-pathway: (R)-mevalonate from acetyl-CoA
Step 3 of 3: hydroxymethylglutaryl-CoA reductase (NADPH) (EC 1.1.1.34). Genes: C493_05970 (L9XB57)
  (R)-mevalonate + 2 NADP(+) + CoA = (3S)-3-hydroxy-3-methylglutaryl-CoA + 2 NADPH + 2 H(+) [RHEA:15989]

Pathway: (R)-mevalonate biosynthesis (metabolic intermediate biosynthesis) in Natronolimnohabitans innermongolicus JCM 12255.
